EMBL GEMs Izhakiella capsodis N6PO6: Transport, Outer Membrane Porin (part 1 of 2)
Organism: Izhakiella capsodis N6PO6
236 reactions and 12 genes.
The model file names no subsystems; reactions are grouped by the subsystem or pathway that their identifiers have in BiGG, VMH, KEGG or MetaCyc, so a group may be only a fragment of its pathway.

reaction | equation | compartment | EC | gene rule | PMID
(R)-Propane-1,2-diol transport via diffusion (extracellular to periplasm) | (R)-Propane-1,2-diol [extracellular space] <=> (R)-Propane-1,2-diol [periplasm] | several | - | WP_092873998.1 or WP_092877480.1 or WP_092877951.1 | -
(S)-Propane-1,2-diol transport via diffusion (extracellular to periplasm) | (S)-Propane-1,2-diol [extracellular space] <=> (S)-Propane-1,2-diol [periplasm] | several | - | WP_092873998.1 or WP_092877480.1 or WP_092877951.1 | -
23cAMP transport via diffusion (extracellular to periplasm) | 2',3'-Cyclic AMP [extracellular space] <=> 2',3'-Cyclic AMP [periplasm] | several | - | WP_092873998.1 or WP_092877480.1 or WP_092877951.1 | -
23cCMP transport via diffusion (extracellular to periplasm) | 2',3'-Cyclic CMP [extracellular space] <=> 2',3'-Cyclic CMP [periplasm] | several | - | WP_092873998.1 or WP_092877480.1 or WP_092877951.1 | -
23cGMP transport via diffusion (extracellular to periplasm) | 2',3'-Cyclic GMP [extracellular space] <=> 2',3'-Cyclic GMP [periplasm] | several | - | WP_092873998.1 or WP_092877480.1 or WP_092877951.1 | -
23cUMP transport via diffusion (extracellular to periplasm) | 2',3'-Cyclic UMP [extracellular space] <=> 2',3'-Cyclic UMP [periplasm] | several | - | WP_092873998.1 or WP_092877480.1 or WP_092877951.1 | -
Meso-2,6-Diaminoheptanedioate transport via diffusion (extracellular to periplasm) | Meso-2,6-Diaminoheptanedioate [extracellular space] <=> Meso-2,6-Diaminoheptanedioate [periplasm] | several | - | WP_092873998.1 or WP_092877480.1 or WP_092877951.1 | -
Dihydroxyphenylacetaldehyde transport via diffusion (extracellular to periplasm) | 3,4-Dihydroxyphenylacetaldehyde [extracellular space] <=> 3,4-Dihydroxyphenylacetaldehyde [periplasm] | several | - | WP_092873998.1 or WP_092877480.1 or WP_092877951.1 | -
3AMP transport via diffusion (extracellular to periplasm) | 3'-AMP [extracellular space] <=> 3'-AMP [periplasm] | several | - | WP_092873998.1 or WP_092877480.1 or WP_092877951.1 | -
3CMP transport via diffusion (extracellular to periplasm) | 3'-cmp [extracellular space] <=> 3'-cmp [periplasm] | several | - | WP_092873998.1 or WP_092877480.1 or WP_092877951.1 | -
3GMP transport via diffusion (extracellular to periplasm) | 3'-GMP [extracellular space] <=> 3'-GMP [periplasm] | several | - | WP_092873998.1 or WP_092877480.1 or WP_092877951.1 | -
3 hydroxyphenylacetic acid transport via diffusion extracellular to periplasm | 3 Hydroxyphenylacetic acid [extracellular space] <=> 3 Hydroxyphenylacetic acid [periplasm] | several | - | WP_092873998.1 or WP_092875096.1 or WP_092875177.1 or WP_092877480.1 or WP_092877951.1 | -
3-hydroxypropionate transport via diffusion (extracellular to periplasm) | 3-Hydroxypropanoate [extracellular space] <=> 3-Hydroxypropanoate [periplasm] | several | - | WP_092873998.1 or WP_092877480.1 or WP_092877951.1 | -
LalaDgluMdap (tripeptide) transport via diffusion (extracellular to periplasm) | L-alanine-D-glutamate-meso-2,6-diaminoheptanedioate [extracellular space] <=> L-alanine-D-glutamate-meso-2,6-diaminoheptanedioate [periplasm] | several | - | WP_092873998.1 or WP_092877480.1 or WP_092877951.1 | -
3UMP transport via diffusion (extracellular to periplasm) | 3'-UMP [extracellular space] <=> 3'-UMP [periplasm] | several | - | WP_092873998.1 or WP_092877480.1 or WP_092877951.1 | -
4-hydroxyphenylacetaldehyde transport via diffusion (extracellular to periplasm) | 4-Hydroxyphenylacetaldehyde [extracellular space] <=> 4-Hydroxyphenylacetaldehyde [periplasm] | several | - | WP_092873998.1 or WP_092877480.1 or WP_092877951.1 | -
LalaDgluMdapDala (pentapeptide) transport via diffusion (extracellular to periplasm) | L-alanine-D-glutamate-meso-2,6-diaminoheptanedioate-D-alanine [extracellular space] <=> L-alanine-D-glutamate-meso-2,6-diaminoheptanedioate-D-alanine [periplasm] | several | - | WP_092873998.1 or WP_092877480.1 or WP_092877951.1 | -
5-Dehydro-D-gluconate transport via diffusion (extracellular to periplasm) | 5-Dehydro-D-gluconate [extracellular space] <=> 5-Dehydro-D-gluconate [periplasm] | several | - | WP_092873998.1 or WP_092877480.1 or WP_092877951.1 | -
5-Methylthio-D-ribose transport via proton diffusion (extracellular to periplasm) | 5-Methylthio-D-ribose [extracellular space] <=> 5-Methylthio-D-ribose [periplasm] | several | - | WP_092873998.1 or WP_092877480.1 or WP_092877951.1 | -
4-aminobutyrate transport via diffusion (extracellular to periplasm) | 4-Aminobutanoate [extracellular space] <=> 4-Aminobutanoate [periplasm] | several | - | WP_092873998.1 or WP_092877480.1 or WP_092877951.1 | -
Acetoacetate transport via diffusion (extracellular to periplasm) | Acetoacetate [extracellular space] <=> Acetoacetate [periplasm] | several | - | WP_092873998.1 or WP_092877480.1 or WP_092877951.1 | -
Acetaldehyde transport via diffusion (extracellular to periplasm) | Acetaldehyde [extracellular space] <=> Acetaldehyde [periplasm] | several | - | WP_092873998.1 or WP_092877480.1 or WP_092877951.1 | -
N-acetyl-D-galactosamine 1-phosphate transport via diffusion (extracellular to periplasm) | N-Acetyl-D-galactosamine 1-phosphate [extracellular space] <=> N-Acetyl-D-galactosamine 1-phosphate [periplasm] | several | - | WP_092873998.1 or WP_092877480.1 or WP_092877951.1 | -
N-acetyl-D-galactosamine transport via diffusion (extracellular to periplasm) | N-Acetyl-D-galactosamine [extracellular space] <=> N-Acetyl-D-galactosamine [periplasm] | several | - | WP_092873998.1 or WP_092877480.1 or WP_092877951.1 | -
N-acetyl-D-glucosamine 1-phosphate transport via diffusion (extracellular to periplasm) | N-Acetyl-D-glucosamine 1-phosphate [extracellular space] <=> N-Acetyl-D-glucosamine 1-phosphate [periplasm] | several | - | WP_092873998.1 or WP_092877480.1 or WP_092877951.1 | -
N-Acetyl-D-glucosamine transport via diffusion (extracellular to periplasm) | N-Acetyl-D-glucosamine [extracellular space] <=> N-Acetyl-D-glucosamine [periplasm] | several | - | WP_092873998.1 or WP_092877480.1 or WP_092877951.1 | -
N-acetyl-D-mannosamine transport via diffusion (extracellular to periplasm) | N-Acetyl-D-mannosamine [extracellular space] <=> N-Acetyl-D-mannosamine [periplasm] | several | - | WP_092873998.1 or WP_092877480.1 or WP_092877951.1 | -
O-Acetyl-L-serine transport via diffusion (extracellular to periplasm) | O-Acetyl-L-serine [extracellular space] <=> O-Acetyl-L-serine [periplasm] | several | - | WP_092873998.1 or WP_092877480.1 or WP_092877951.1 | -
Acetate transport via diffusion (extracellular to periplasm) | Acetate [extracellular space] <=> Acetate [periplasm] | several | - | WP_092873998.1 or WP_092877480.1 or WP_092877951.1 or WP_092879001.1 | -
Adenine transport via diffusion (extracellular to periplasm) | Adenine [extracellular space] <=> Adenine [periplasm] | several | - | WP_092873998.1 or WP_092877480.1 or WP_092877951.1 | -
Agmatine transport via diffusion (extracellular to periplasm) | Agmatine [extracellular space] <=> Agmatine [periplasm] | several | - | WP_092873998.1 or WP_092877480.1 or WP_092877951.1 | -
Alpha-ketoglutarate transport via diffusion (extracellular to periplasm) | 2-Oxoglutarate [extracellular space] <=> 2-Oxoglutarate [periplasm] | several | - | WP_092873998.1 or WP_092877480.1 or WP_092877951.1 | -
D-alanyl-D-alanine (DalaDala) transport via diffusion (extracellular to periplasm) | D-Alanyl-D-alanine [extracellular space] <=> D-Alanyl-D-alanine [periplasm] | several | - | WP_092873998.1 or WP_092877480.1 or WP_092877951.1 | -
L-alanine transport via diffusion (extracellular to periplasm) | L-Alanine [extracellular space] <=> L-Alanine [periplasm] | several | - | WP_092873998.1 or WP_092877480.1 or WP_092877951.1 | -
Allantoin transport via diffusion (extracellular to periplasm) | Allantoin [extracellular space] <=> Allantoin [periplasm] | several | - | WP_092873998.1 or WP_092877480.1 or WP_092877951.1 | -
GlcNAc-anhMurNAc transport via diffusion (extracellular to periplasm) | N-Acetyl-D-glucosamine(anhydrous)N-Acetylmuramic acid [extracellular space] <=> N-Acetyl-D-glucosamine(anhydrous)N-Acetylmuramic acid [periplasm] | several | - | WP_092873998.1 or WP_092877480.1 or WP_092877951.1 | -
L-arabinose transport via diffusion (extracellular to periplasm) | L-Arabinose [extracellular space] <=> L-Arabinose [periplasm] | several | - | WP_092873998.1 or WP_092877480.1 or WP_092877951.1 | -
Arbutin transport via diffusion (extracellular to periplasm) | Arbutin [extracellular space] => Arbutin [periplasm] | several | - | WP_092873998.1 or WP_092877480.1 or WP_092877951.1 | -
L-arginine transport via diffusion (extracellular to periplasm) | L-Arginine [extracellular space] <=> L-Arginine [periplasm] | several | - | WP_092873998.1 or WP_092877480.1 or WP_092877951.1 | -
L-asparagine transport via diffusion (extracellular to periplasm) | L-Asparagine [extracellular space] <=> L-Asparagine [periplasm] | several | - | WP_092873998.1 or WP_092877480.1 or WP_092877951.1 | -
Arsenite transport via diffusion (extracellular to periplasm) | Arsenite [extracellular space] <=> Arsenite [periplasm] | several | - | WP_092873998.1 or WP_092877480.1 or WP_092877951.1 | -
L-aspartate transport via diffusion (extracellular to periplasm) | L-Aspartate [extracellular space] <=> L-Aspartate [periplasm] | several | - | WP_092873998.1 or WP_092877480.1 or WP_092877951.1 | -
Beta-alanine transport via diffusion (extracellular to periplasm) | Beta-Alanine [extracellular space] <=> Beta-Alanine [periplasm] | several | - | WP_092873998.1 or WP_092877480.1 or WP_092877951.1 | -
Butyrate transport via diffusion (extracellular to periplasm) | Butyrate (n-C4:0) [extracellular space] <=> Butyrate (n-C4:0) [periplasm] | several | - | WP_092873998.1 or WP_092877480.1 or WP_092877951.1 or WP_092879001.1 | -
Calcium (Ca+2) transport via diffusion (extracellular to periplasm) | Calcium [extracellular space] <=> Calcium [periplasm] | several | 3.6.3.8 | WP_092873998.1 or WP_092877480.1 or WP_092877951.1 or WP_092879001.1 | -
Cadmium (Cd+2) transport via diffusion (extracellular to periplasm) | Cadmium [extracellular space] <=> Cadmium [periplasm] | several | - | WP_092873998.1 or WP_092877480.1 or WP_092877951.1 or WP_092879001.1 | -
L-Cysteinylglycine transport via diffusion (extracellular to periplasm) | Cys-Gly [extracellular space] <=> Cys-Gly [periplasm] | several | - | WP_092873998.1 or WP_092877480.1 or WP_092877951.1 | -
Choline transport via diffusion (extracellular to periplasm) | Choline [extracellular space] <=> Choline [periplasm] | several | - | WP_092873998.1 or WP_092877480.1 or WP_092877951.1 | -
Chitobiose transport via diffusion (extracellular to periplasm) | N,N'-diacetylchitobiose [extracellular space] <=> N,N'-diacetylchitobiose [periplasm] | several | - | WP_092873998.1 or WP_092877480.1 or WP_092877951.1 | -
Citrate transport via diffusion (extracellular to periplasm) | Citrate [extracellular space] <=> Citrate [periplasm] | several | - | WP_092873998.1 or WP_092877480.1 or WP_092877951.1 | -
Cellobiose transport transport via diffusion extracellular to periplasm | Cellobiose [extracellular space] <=> Cellobiose [periplasm] | several | - | WP_092873998.1 or WP_092875096.1 or WP_092875177.1 or WP_092877480.1 or WP_092877951.1 | -
Cellobiose transport via permease | Cellobiose [periplasm] => Cellobiose [cytosol] | several | - | WP_092877262.1 | -
Chloride (Cl-1) transport via diffusion (extracellular to periplasm) | Chloride [extracellular space] <=> Chloride [periplasm] | several | - | WP_092873998.1 or WP_092877480.1 or WP_092877951.1 or WP_092879001.1 | -
Chloramphenicol transport via diffusion (extracellular to periplasm) | Chloramphenicol [extracellular space] <=> Chloramphenicol [periplasm] | several | - | WP_092873998.1 or WP_092877480.1 or WP_092877951.1 | -
CO2 transport via diffusion (extracellular to periplasm) | CO2 [extracellular space] <=> CO2 [periplasm] | several | - | WP_092873998.1 or WP_092877480.1 or WP_092877951.1 or WP_092879001.1 | -
Cobalt (Co+2) transport via diffusion (extracellular to periplasm) | Co2+ [extracellular space] <=> Co2+ [periplasm] | several | - | WP_092873998.1 or WP_092877480.1 or WP_092877951.1 or WP_092879001.1 | -
L-carnitine transport via diffusion (extracellular to periplasm) | L-Carnitine [extracellular space] <=> L-Carnitine [periplasm] | several | - | WP_092873998.1 or WP_092877480.1 or WP_092877951.1 | -
Copper (Cu+2) transport via diffusion (extracellular to periplasm) | Cu2+ [extracellular space] <=> Cu2+ [periplasm] | several | - | WP_092873998.1 or WP_092877480.1 or WP_092877951.1 or WP_092879001.1 | -
Copper (Cu+1) transport via diffusion (extracellular to periplasm) | Cu+ [extracellular space] <=> Cu+ [periplasm] | several | - | WP_092873998.1 or WP_092877480.1 or WP_092877951.1 or WP_092879001.1 | -
Cyanide transport via diffusion (extracellular to periplasm) | Hydrogen cyanide [extracellular space] <=> Hydrogen cyanide [periplasm] | several | - | WP_092873998.1 or WP_092877480.1 or WP_092877951.1 | -
D-cysteine transport via diffusion (extracellular to periplasm) | D-Cysteine [extracellular space] <=> D-Cysteine [periplasm] | several | - | WP_092873998.1 or WP_092877480.1 or WP_092877951.1 | -
L-cysteine transport via diffusion (extracellular to periplasm) | L-Cysteine [extracellular space] <=> L-Cysteine [periplasm] | several | - | WP_092873998.1 or WP_092877480.1 or WP_092877951.1 | -
Cytidine transport via diffusion (extracellular to periplasm) | Cytidine [extracellular space] <=> Cytidine [periplasm] | several | - | WP_092873998.1 or WP_092877480.1 or WP_092877951.1 | -
D-Alanine transport via diffusion (extracellular to periplasm) | D-Alanine [extracellular space] <=> D-Alanine [periplasm] | several | - | WP_092873998.1 or WP_092877480.1 or WP_092877951.1 | -
1,5-Diaminopentane transport via diffusion (extracellular to periplasm) | 1,5-Diaminopentane [extracellular space] <=> 1,5-Diaminopentane [periplasm] | several | - | WP_092873998.1 or WP_092877480.1 or WP_092877951.1 | -
D-arabinose transport via diffusion (extracellular to periplasm) | D Arabinose [extracellular space] <=> D Arabinose [periplasm] | several | - | WP_092873998.1 or WP_092875096.1 or WP_092875177.1 or WP_092877480.1 or WP_092877951.1 | -
Decanoate transport via diffusion (extracellular to periplasm) | Decanoate (n-C10:0) [extracellular space] <=> Decanoate (n-C10:0) [periplasm] | several | - | WP_092873998.1 or WP_092877480.1 or WP_092877951.1 | -
DCMP transport via diffusion (extracellular to periplasm) | DCMP [extracellular space] <=> DCMP [periplasm] | several | - | WP_092873998.1 or WP_092877480.1 or WP_092877951.1 | -
2-dehydro-3-deoxy-D-gluconate transport via diffusion (extracellular to periplasm) | 2-Dehydro-3-deoxy-D-gluconate [extracellular space] <=> 2-Dehydro-3-deoxy-D-gluconate [periplasm] | several | - | WP_092873998.1 or WP_092877480.1 or WP_092877951.1 | -
DGMP transport via diffusion (extracellular to periplasm) | DGMP [extracellular space] <=> DGMP [periplasm] | several | - | WP_092873998.1 or WP_092877480.1 or WP_092877951.1 | -
Deoxyguanosine transport via diffusion (extracellular to periplasm) | Deoxyguanosine [extracellular space] <=> Deoxyguanosine [periplasm] | several | - | WP_092873998.1 or WP_092877480.1 or WP_092877951.1 | -
Dihydroxyacetone transport via diffusion (extracellular to periplasm) | Dihydroxyacetone [extracellular space] <=> Dihydroxyacetone [periplasm] | several | - | WP_092873998.1 or WP_092877480.1 or WP_092877951.1 | -
DIMP transport via diffusion (extracellular to periplasm) | DIMP [extracellular space] <=> DIMP [periplasm] | several | - | WP_092873998.1 or WP_092877480.1 or WP_092877951.1 | -
Deoxyinosine transport via diffusion (extracellular to periplasm) | Deoxyinosine [extracellular space] <=> Deoxyinosine [periplasm] | several | - | WP_092873998.1 or WP_092877480.1 or WP_092877951.1 | -
D-lactate transport via diffusion (extracellular to periplasm) | D-Lactate [extracellular space] <=> D-Lactate [periplasm] | several | - | WP_092873998.1 or WP_092877480.1 or WP_092877951.1 | -
Dimethyl sulfoxide transport via diffusion (extracellular to periplasm) | Dimethyl sulfoxide [extracellular space] <=> Dimethyl sulfoxide [periplasm] | several | - | WP_092873998.1 or WP_092877480.1 or WP_092877951.1 | -
Dimethyl sulfide transport via diffusion (extracellular to periplasm) | Dimethyl sulfide [extracellular space] <=> Dimethyl sulfide [periplasm] | several | - | WP_092873998.1 or WP_092877480.1 or WP_092877951.1 | -
Dopamine transport via diffusion (extracellular to periplasm) | Dopamine [extracellular space] <=> Dopamine [periplasm] | several | - | WP_092873998.1 or WP_092877480.1 or WP_092877951.1 | -
Doxorubicin transport via diffusion (extracellular to periplasm) | Doxorubicin [extracellular space] <=> Doxorubicin [periplasm] | several | - | WP_092873998.1 or WP_092877480.1 or WP_092877951.1 | -
D-serine transport via diffusion (extracellular to periplasm) | D-Serine [extracellular space] <=> D-Serine [periplasm] | several | - | WP_092873998.1 or WP_092877480.1 or WP_092877951.1 | -
DUMP transport via diffusion (extracellular to periplasm) | DUMP [extracellular space] <=> DUMP [periplasm] | several | - | WP_092873998.1 or WP_092877480.1 or WP_092877951.1 | -
Ethanolamine transport via diffusion (extracellular) | Ethanolamine [extracellular space] <=> Ethanolamine [periplasm] | several | - | WP_092873998.1 or WP_092877480.1 or WP_092877951.1 | -
Ethanol transport via diffusion (extracellular to periplasm) | Ethanol [extracellular space] <=> Ethanol [periplasm] | several | - | WP_092873998.1 or WP_092877480.1 or WP_092877951.1 or WP_092879001.1 | -
Fructose 6-phosphate transport via diffusion (extracellular to periplasm) | D-Fructose 6-phosphate [extracellular space] <=> D-Fructose 6-phosphate [periplasm] | several | - | WP_092873998.1 or WP_092877480.1 or WP_092877951.1 | -
Formaldehyde transport via diffusion (extracellular to periplasm) | Formaldehyde [extracellular space] <=> Formaldehyde [periplasm] | several | - | WP_092873998.1 or WP_092877480.1 or WP_092877951.1 | -
Iron (II) transport via diffusion (extracellular to periplasm) | Fe2+ [extracellular space] <=> Fe2+ [periplasm] | several | - | WP_092873998.1 or WP_092877480.1 or WP_092877951.1 or WP_092879001.1 | -
Iron (III) transport via diffusion (extracellular to periplasm) | Fe3+ [extracellular space] <=> Fe3+ [periplasm] | several | - | WP_092873998.1 or WP_092877480.1 or WP_092877951.1 or WP_092879001.1 | -
Formate transport via diffusion (extracellular to periplasm) | Formate [extracellular space] <=> Formate [periplasm] | several | - | WP_092873998.1 or WP_092877480.1 or WP_092877951.1 or WP_092879001.1 | -
D-fructose transport via diffusion (extracellular to periplasm) | D-Fructose [extracellular space] <=> D-Fructose [periplasm] | several | - | WP_092873998.1 or WP_092877480.1 or WP_092877951.1 | -
D-fructuronate transport via diffusion (extracellular) | D-Fructuronate [extracellular space] <=> D-Fructuronate [periplasm] | several | - | WP_092873998.1 or WP_092877480.1 or WP_092877951.1 | -
L-fucose transport via diffusion (extracellular to periplasm) | L-Fucose [extracellular space] <=> L-Fucose [periplasm] | several | - | WP_092873998.1 or WP_092877480.1 or WP_092877951.1 | -
Fumarate transport via diffusion (extracellular to periplasm) | Fumarate [extracellular space] <=> Fumarate [periplasm] | several | - | WP_092873998.1 or WP_092877480.1 or WP_092877951.1 | -
Fusidic acid transport via diffusion (extracellular to periplasm) | Fusidic acid [extracellular space] <=> Fusidic acid [periplasm] | several | - | WP_092873998.1 or WP_092877480.1 or WP_092877951.1 | -
D-glucose 1-phosphate transport via diffusion | D-Glucose 1-phosphate [extracellular space] <=> D-Glucose 1-phosphate [periplasm] | several | - | WP_092873998.1 or WP_092877480.1 or WP_092877951.1 | -
Glycero-3-phosphocholine transport via diffusion (extracellular to periplasm) | Sn-Glycero-3-phosphocholine [extracellular space] <=> Sn-Glycero-3-phosphocholine [periplasm] | several | - | WP_092873998.1 or WP_092877480.1 or WP_092877951.1 | -
Glycero-3-phosphoethanolamine transport via diffusion (extracellular to periplasm) | Sn-Glycero-3-phosphoethanolamine [extracellular space] <=> Sn-Glycero-3-phosphoethanolamine [periplasm] | several | - | WP_092873998.1 or WP_092877480.1 or WP_092877951.1 | -
Glycerophoglycerol transport via diffusion (extracellular to periplasm) | Glycerophosphoglycerol [extracellular space] <=> Glycerophosphoglycerol [periplasm] | several | - | WP_092873998.1 or WP_092877480.1 or WP_092877951.1 | -
Glycero-3-phospho-1-inositol transport via diffusion (extracellular to periplasm) | Sn-Glycero-3-phospho-1-inositol [extracellular space] <=> Sn-Glycero-3-phospho-1-inositol [periplasm] | several | - | WP_092873998.1 or WP_092877480.1 or WP_092877951.1 | -
Glycerophosphserine transport via diffusion (extracellular to periplasm) | Glycerophosphoserine [extracellular space] <=> Glycerophosphoserine [periplasm] | several | - | WP_092873998.1 or WP_092877480.1 or WP_092877951.1 | -
D-galactose 1-phosphate transport via diffusion (extracellular to periplasm) | Alpha-D-Galactose 1-phosphate [extracellular space] <=> Alpha-D-Galactose 1-phosphate [periplasm] | several | - | WP_092873998.1 or WP_092877480.1 or WP_092877951.1 | -
Beta D-galactose transport via diffusion (extracellular to periplasm) | Beta D-Galactose [extracellular space] <=> Beta D-Galactose [periplasm] | several | - | WP_092873998.1 or WP_092877480.1 or WP_092877951.1 | -
D-galactarte transport via diffusion (extracellular to periplasm) | D-Galactarate [extracellular space] <=> D-Galactarate [periplasm] | several | - | WP_092873998.1 or WP_092877480.1 or WP_092877951.1 | -
D-galactose transport via diffusion (extracellular to periplasm) | D-Galactose [extracellular space] <=> D-Galactose [periplasm] | several | - | WP_092873998.1 or WP_092877480.1 or WP_092877951.1 | -
Galactitol transport via diffusion (extracellular to periplasm) | Galactitol [extracellular space] <=> Galactitol [periplasm] | several | - | WP_092873998.1 or WP_092877480.1 or WP_092877951.1 | -
D-galacturonate transport via diffusion (extracellular to periplasm) | D-Galacturonate [extracellular space] <=> D-Galacturonate [periplasm] | several | - | WP_092873998.1 or WP_092877480.1 or WP_092877951.1 or WP_092879001.1 | -
D-glucosamine 6-phosphate transport via diffusion (extracellular to periplasm) | D-Glucosamine 6-phosphate [extracellular space] <=> D-Glucosamine 6-phosphate [periplasm] | several | - | WP_092873998.1 or WP_092877480.1 or WP_092877951.1 | -
D-glucosamine transport via diffusion (extracellular to periplasm) | D-Glucosamine [extracellular space] <=> D-Glucosamine [periplasm] | several | - | WP_092873998.1 or WP_092877480.1 or WP_092877951.1 | -
GDP transport via diffusion (extracellular to periplasm) | GDP [extracellular space] <=> GDP [periplasm] | several | - | WP_092873998.1 or WP_092877480.1 or WP_092877951.1 | -
D-gluconate transport via diffusion (extracellular to periplasm) | D-Gluconate [extracellular space] <=> D-Gluconate [periplasm] | several | - | WP_092873998.1 or WP_092877480.1 or WP_092877951.1 | -
D-glucarate transport via diffusion (extracellular to periplasm) | D-Glucarate [extracellular space] <=> D-Glucarate [periplasm] | several | - | WP_092873998.1 or WP_092877480.1 or WP_092877951.1 | -
Glucose transport via diffusion (extracellular to periplasm) | D-Glucose [extracellular space] <=> D-Glucose [periplasm] | several | - | WP_092873998.1 or WP_092877221.1 or WP_092877480.1 or WP_092877951.1 or WP_092878277.1 | -
D-glucuronate 1-phosphate transport via diffusion (extracellular to periplasm) | D-Glucuronate 1-phosphate [extracellular space] <=> D-Glucuronate 1-phosphate [periplasm] | several | - | WP_092873998.1 or WP_092877480.1 or WP_092877951.1 | -
D-glucuronat transport via diffusion (extracellular to periplasm) | D-Glucuronate [extracellular space] <=> D-Glucuronate [periplasm] | several | - | WP_092873998.1 or WP_092877480.1 or WP_092877951.1 or WP_092879001.1 | -
L-glutamine transport via diffusion (extracellular to periplasm) | L-Glutamine [extracellular space] <=> L-Glutamine [periplasm] | several | - | WP_092873998.1 or WP_092877480.1 or WP_092877951.1 | -
L-glutamate transport via diffusion (extracellular to periplasm) | L-Glutamate [extracellular space] <=> L-Glutamate [periplasm] | several | - | WP_092873998.1 or WP_092877480.1 or WP_092877951.1 | -
Glyceraldehyde transport via diffusion (extracellular to periplasm) | D-Glyceraldehyde [extracellular space] <=> D-Glyceraldehyde [periplasm] | several | - | WP_092873998.1 or WP_092877480.1 or WP_092877951.1 | -